One subsystem of EMBL GEMs Orientia tsutsugamushi str Boryong, a genome-scale metabolic model of Orientia tsutsugamushi str Boryong: 9 reactions and 6 genes.
The model file names no subsystems; reactions are grouped by the subsystem or pathway that their identifiers have in BiGG, VMH, KEGG or MetaCyc, so a group may be only a fragment of its pathway.

1. Aspartate-semialdehyde dehydrogenase, EC 1.2.1.11
   L-Aspartate 4-semialdehyde + NADP+ + Phosphate <=> 4-Phospho-L-aspartate + H+ + NADPH  (cytosol)
   Genes: WP_011945051.1

2. Aspartate kinase, EC 2.7.2.4
   L-Aspartate + ATP <=> 4-Phospho-L-aspartate + ADP  (cytosol)
   Genes: WP_011944930.1

3. L-allo-threonine dehydrogenase, EC 1.1.1.381
   L-Allo-threonine + NADP+ <=> L-2-Amino-3-oxobutanoate + H+ + NADPH  (cytosol)

4. Dihydrodipicolinate synthase
   L-Aspartate 4-semialdehyde + Pyruvate => 2,3-Dihydrodipicolinate + H+ + 2 H2O  (cytosol)
   Genes: WP_011944453.1

5. Dihydrodipicolinate reductase (NADPH), EC 1.3.1.26
   2,3-Dihydrodipicolinate + H+ + NADPH => NADP+ + 2,3,4,5-Tetrahydrodipicolinate  (cytosol)
   Genes: WP_011944488.1

6. Tetrahydrodipicolinate succinylase, EC 2.3.1.117
   H2O + Succinyl-CoA + 2,3,4,5-Tetrahydrodipicolinate => CoA + N-Succinyl-2-L-amino-6-oxoheptanedioate  (cytosol)
   Genes: WP_011944274.1

7. Succinyldiaminopimelate transaminase, EC 2.6.1.17
   2-Oxoglutarate + N-Succinyl-LL-2,6-diaminoheptanedioate <=> L-Glutamate + N-Succinyl-2-L-amino-6-oxoheptanedioate  (cytosol)

8. Succinyl-diaminopimelate desuccinylase, EC 3.5.1.18
   H2O + N-Succinyl-LL-2,6-diaminoheptanedioate => LL-2,6-Diaminoheptanedioate + Succinate  (cytosol)
   Genes: WP_011944541.1

9. Diaminopimelate epimerase, EC 5.1.1.7
   LL-2,6-Diaminoheptanedioate <=> Meso-2,6-Diaminoheptanedioate  (cytosol)

Subsystem: Threonine and Lysine Metabolism